Cell cycle organisation > mitosis and meiosis > meiotic recombination > DNA strand exchange > recombinase (DMC1)
Cenchrus purpureus, MapMan bin assignment (PLAZA 5.0)

Identifier: 13.3.5.4.1
Parent bin: Cell cycle organisation > mitosis and meiosis > meiotic recombination > DNA strand exchange

Genes assigned to this bin (5):
GWHGAORA040446 GWHGAORA003899 GWHGAORA005509 GWHGAORA010620 GWHGAORA042934
